# Chromatin organisation > post-translational histone modification > histone arginine methylation

Organism: Ceratophyllum demersum
Source: MapMan bin assignment (PLAZA 5.0)

Chromatin organisation > post-translational histone modification > histone arginine methylation > histone methylase (PRMT1) (2):
- CDE05G2840
- CDE05G2766

Chromatin organisation > post-translational histone modification > histone arginine methylation > histone methylase (PRMT4) (2):
- CDE02G3502
- CDE08G1566

Chromatin organisation > post-translational histone modification > histone arginine methylation > TDRD3-TOP3B methyl-arginine reader complex (2):
CDE02G1475, CDE05G0942

Identifier: 12.3.4
Parent bin: Chromatin organisation > post-translational histone modification
Child terms with annotated genes: Chromatin organisation > post-translational histone modification > histone arginine methylation > histone methylase (PRMT1) (2); Chromatin organisation > post-translational histone modification > histone arginine methylation > histone methylase (PRMT4) (2); Chromatin organisation > post-translational histone modification > histone arginine methylation > TDRD3-TOP3B methyl-arginine reader complex (2)
